Nutrient uptake > metal homeostasis > iron > chelation-based strategy uptake > iron-mobilizing coumarin biosynthesis > feruloyl-CoA 6-hydroxylase
Cardamine hirsuta, MapMan bin assignment (PLAZA 5.0)

Identifier: 25.4.2.2.3.1
Parent bin: Nutrient uptake > metal homeostasis > iron > chelation-based strategy uptake > iron-mobilizing coumarin biosynthesis

Genes assigned to this bin (1):
- CARHR088310
